Organism: Anacardium occidentale
Source: CashewCyc enzyme list, placed on PMN pathways by enzyme name (computationally predicted pathway/genome database)

Reactions in order:
1. a 1,2-diacyl-sn-glycerol 3-diphosphate + H2O => a phosphatidate + phosphate + H+ (EC 3.6.1.75)
   enzyme: diacylglycerol pyrophosphate phosphatase, encoded by Anaoc.0698s0005, Anaoc.0334s0001, Anaoc.0003s2064, Anaoc.0733s0007, Anaoc.0733s0008, Anaoc.0002s0075, Anaoc.0002s0074
   follows step 5
2. a 1-phosphatidyl-1D-myo-inositol 4,5-bisphosphate + H2O => a 1,2-diacyl-sn-glycerol + D-myo-inositol (1,4,5)-trisphosphate + H+ (EC 3.1.4.11)
   enzyme: 1-phosphatidylinositol-4,5-bisphosphate phosphodiesterase, encoded by Anaoc.0010s0862, Anaoc.0170s0006, Anaoc.0016s1039, Anaoc.0011s0864, Anaoc.0011s0865, Anaoc.0016s1038, Anaoc.0010s0863, Anaoc.0005s1054, Anaoc.0005s1053
3. ATP + a 1,2-diacyl-sn-glycerol => H+ + a phosphatidate + ADP (EC 2.7.1.107)
   enzyme: diacylglycerol kinase, encoded by Anaoc.0020s0623, Anaoc.0020s0295, Anaoc.0002s1977, Anaoc.0003s1486, Anaoc.1276s0001, Anaoc.0006s0758, Anaoc.0001s2307, Anaoc.0013s1142, Anaoc.0004s0571, Anaoc.0015s0598, Anaoc.0013s0488, Anaoc.0005s1892, Anaoc.0009s0233, Anaoc.0948s0005
4. a phosphatidylcholine + H2O => a phosphatidate + choline + H+ (EC 3.1.4.4)
   enzyme: phosphatidylcholine cholineesterase, encoded by Anaoc.0009s0095, Anaoc.0017s0146, Anaoc.0008s0188, Anaoc.0007s0838, Anaoc.1223s0003, Anaoc.0003s0980, Anaoc.0002s2101, Anaoc.0002s2099, Anaoc.0008s0189, Anaoc.0004s1275, Anaoc.0013s0508, Anaoc.0004s0301, Anaoc.0004s0678, Anaoc.0004s1068, Anaoc.0013s0110, Anaoc.0005s2146, Anaoc.0013s0025, Anaoc.0009s0094, Anaoc.0719s0014
5. a phosphatidate + ATP <=> a 1,2-diacyl-sn-glycerol 3-diphosphate + ADP (EC 2.7.4)
   no enzyme is linked to this step in the database
   follows step 1, 3

Genes (49): Anaoc.0698s0005, Anaoc.0334s0001, Anaoc.0003s2064, Anaoc.0733s0007, Anaoc.0733s0008, Anaoc.0002s0075, Anaoc.0002s0074, Anaoc.0010s0862, Anaoc.0170s0006, Anaoc.0016s1039, Anaoc.0011s0864, Anaoc.0011s0865, Anaoc.0016s1038, Anaoc.0010s0863, Anaoc.0005s1054, Anaoc.0005s1053, Anaoc.0020s0623, Anaoc.0020s0295, Anaoc.0002s1977, Anaoc.0003s1486, Anaoc.1276s0001, Anaoc.0006s0758, Anaoc.0001s2307, Anaoc.0013s1142, Anaoc.0004s0571, Anaoc.0015s0598, Anaoc.0013s0488, Anaoc.0005s1892, Anaoc.0009s0233, Anaoc.0948s0005, Anaoc.0009s0095, Anaoc.0017s0146, Anaoc.0008s0188, Anaoc.0007s0838, Anaoc.1223s0003, Anaoc.0003s0980, Anaoc.0002s2101, Anaoc.0002s2099, Anaoc.0008s0189, Anaoc.0004s1275, Anaoc.0013s0508, Anaoc.0004s0301, Anaoc.0004s0678, Anaoc.0004s1068, Anaoc.0013s0110, Anaoc.0005s2146, Anaoc.0013s0025, Anaoc.0009s0094, Anaoc.0719s0014

The pathway described above is: phosphatidate metabolism, as a signaling molecule

Identifier: PWY-7039
Synonyms: PA metabolism
Pathway class: Phospholipid Biosynthesis
Evidence in the reference record: computational

Summary (from the reference record of this pathway):
Phosphatidate (PA) is an intermediate in structural lipid biosynthesis (see phospholipid biosynthesis II and triacylglycerol biosynthesis). PA has also emerged as an important second messenger in plants as it was known for animals. In plants, PA is rapidly and transiently generated in response to a number of biotic (pathogens) and abiotic (such as cold and salt stress) stimulates (reviewed in [PMID 16023886]). Using a so-called differential labeling method, it was shown that there are two pathways, the phospholipase C and diacylglycerol kinase pathway (PLC pathway), and the phospholipase D pathway (PLD pathway), that generate PA as a signaling molecule in response to environmental signals (reviewed in [PMID 19394438]). In the PLC pathway, phosphatidylinositol-4,5-bisphosphate, derived from phosphatidylinositol, is converted to diacylglycerol which is rapidly phosphorylated to PA. In the PLD pathway, PA is directly formed from structural lipid phosphatidylcholine. The two pathways are differentially activated in response to different stimulates [PMID 16023886]. Once formed, PA can be further converted to diacylglycerol pyrophosphate (DGPP) by PA kinase (reviewed in [PMID 16469533]). This is a possible mechanism in PA attenuation. Interestingly, mammals do not seem to have PA kinase activity.
